Organism: Lotus japonicus
Source: MapMan bin assignment (MapMan store resource 543)

Genes assigned to this bin (1):
- lotjagi5g1v0232300

MapMan bin: Vesicle trafficking > exocytic trafficking > secretory vesicle trafficking > ECHIDNA-YIP trafficking complex > component ECHIDNA
Identifier: 22.4.3.2.1
Parent bin: Vesicle trafficking > exocytic trafficking > secretory vesicle trafficking > ECHIDNA-YIP trafficking complex
